Organism: Phalaenopsis equestris
Source: PlantRegMap

Genes with the motif in their promoter (262):
PEQU_00280, PEQU_00365, PEQU_00706, PEQU_00782, PEQU_01176, PEQU_01235, PEQU_01637, PEQU_01692, PEQU_01869, PEQU_01894, PEQU_02091, PEQU_02141, PEQU_02259, PEQU_02379, PEQU_02641, PEQU_02664, PEQU_02686, PEQU_03042, PEQU_03234, PEQU_03557, PEQU_03681, PEQU_03853, PEQU_03898, PEQU_04514, PEQU_04515,
PEQU_04606, PEQU_04708, PEQU_04751, PEQU_04810, PEQU_04858, PEQU_05705, PEQU_05711, PEQU_05834, PEQU_05941, PEQU_06000, PEQU_06365, PEQU_06515, PEQU_06601, PEQU_06675, PEQU_06685, PEQU_06699, PEQU_06754, PEQU_06796, PEQU_07051, PEQU_07290, PEQU_07491, PEQU_07526, PEQU_07550, PEQU_07575, PEQU_07643,
PEQU_07696, PEQU_08275, PEQU_08414, PEQU_08461, PEQU_08476, PEQU_08539, PEQU_08709, PEQU_08758, PEQU_08770, PEQU_08893, PEQU_08936, PEQU_08976, PEQU_09030, PEQU_09034, PEQU_09102, PEQU_09112, PEQU_09115, PEQU_09234, PEQU_09660, PEQU_09715, PEQU_09802, PEQU_09853, PEQU_10041, PEQU_10052, PEQU_10112,
PEQU_10123, PEQU_10317, PEQU_10591, PEQU_10800, PEQU_10849, PEQU_10877, PEQU_10943, PEQU_11044, PEQU_11047, PEQU_11070, PEQU_11079, PEQU_11116, PEQU_11170, PEQU_11286, PEQU_11555, PEQU_11575, PEQU_11608, PEQU_11774, PEQU_11827, PEQU_12003, PEQU_12015, PEQU_12100, PEQU_12230, PEQU_12654, PEQU_12805,
PEQU_12974, PEQU_13328, PEQU_13340, PEQU_13382, PEQU_13389, PEQU_13523, PEQU_13556, PEQU_13695, PEQU_13702, PEQU_13706, PEQU_13760, PEQU_13769, PEQU_13822, PEQU_13841, PEQU_13887, PEQU_13923, PEQU_13960, PEQU_14167, PEQU_14199, PEQU_14257, PEQU_14335, PEQU_14412, PEQU_14644, PEQU_15015, PEQU_15125,
PEQU_15153, PEQU_15159, PEQU_15274, PEQU_15430, PEQU_15516, PEQU_15551, PEQU_15557, PEQU_15604, PEQU_15885, PEQU_16045, PEQU_16091, PEQU_16093, PEQU_16239, PEQU_16240, PEQU_16307, PEQU_16310, PEQU_16501, PEQU_16988, PEQU_17147, PEQU_17214, PEQU_17259, PEQU_17288, PEQU_17841, PEQU_17891, PEQU_18028,
PEQU_18261, PEQU_18725, PEQU_18816, PEQU_18823, PEQU_19194, PEQU_19263, PEQU_19361, PEQU_19451, PEQU_19741, PEQU_20274, PEQU_20389, PEQU_20473, PEQU_21003, PEQU_21951, PEQU_22248, PEQU_22432, PEQU_22487, PEQU_22671, PEQU_22737, PEQU_22742, PEQU_22889, PEQU_23237, PEQU_23491, PEQU_23815, PEQU_24123,
PEQU_24158, PEQU_24571, PEQU_24586, PEQU_24774, PEQU_24792, PEQU_24930, PEQU_25254, PEQU_25429, PEQU_25553, PEQU_25942, PEQU_26307, PEQU_27078, PEQU_27444, PEQU_27446, PEQU_27717, PEQU_27971, PEQU_27978, PEQU_28088, PEQU_28110, PEQU_28678, PEQU_28769, PEQU_28994, PEQU_29006, PEQU_29175, PEQU_29280,
PEQU_29487, PEQU_29491, PEQU_29991, PEQU_30188, PEQU_30713, PEQU_30969, PEQU_31041, PEQU_31167, PEQU_31502, PEQU_31767, PEQU_31856, PEQU_31988, PEQU_32000, PEQU_32401, PEQU_32458, PEQU_32549, PEQU_32553, PEQU_34013, PEQU_34447, PEQU_34606, PEQU_35195, PEQU_35310, PEQU_35318, PEQU_35494, PEQU_35603,
PEQU_35604, PEQU_35664, PEQU_35826, PEQU_35866, PEQU_36304, PEQU_37427, PEQU_37558, PEQU_37929, PEQU_37958, PEQU_38112, PEQU_38127, PEQU_38595, PEQU_38692, PEQU_38738, PEQU_39025, PEQU_39277, PEQU_39300, PEQU_39375, PEQU_39671, PEQU_39783, PEQU_40185, PEQU_40212, PEQU_40389, PEQU_40621, PEQU_40624,
PEQU_40737, PEQU_41131, PEQU_41281, PEQU_41399, PEQU_41406, PEQU_41420, PEQU_41625, PEQU_41775, PEQU_41855, PEQU_42039, PEQU_42200, PEQU_42259

Regulon: PEQU_19348 targets
